L-glutamine degradation I

Organism: Beta vulgaris subsp. vulgaris
Source: SugarbeetCyc enzyme list, placed on PMN pathways by enzyme name (computationally predicted pathway/genome database)

Identifier: GLUTAMINDEG-PWY
Pathway class: L-glutamine Degradation
Linked pathways: L-glutamate -> L-glutamate degradation II
Evidence in the reference record: experimental

Summary (from the reference record of this pathway):
General Background

L-glutamine is the amino group donor for many cellular biosynthetic reactions and serves as a storage reservoir of ammonia, playing an important role in nitrogen metabolism. In eukaryotes, L-glutamine is converted to L-glutamate by glutaminase, the enzyme responsible for L-glutamine catabolism. In plants, bacteria, and archaea, L-glutamine can also be converted to L-glutamate by the reversible glutamate synthase reaction, also known as GOGAT for glutamine: α-oxoglutarate aminotransferase (see pathway glutamine degradation II). [Voet04, Gottschalk86]

About This Pathway

Wild-type Escherichia coli K-12 grows only poorly on L-glutamine as the sole source of carbon, although mutants that gain the ability to utilize L-glutamine can be isolated easily [PMID 6115851]. In contrast, L-glutamine supports rapid growth as the sole source of nitrogen, although growth is biphasic with a transition in mid-log phase [PMID 12218022]. No mutants unable to utilize L-glutamine as the sole source of nitrogen have been identified.

Two enzymes able to degrade L-glutamine, glutaminase and glutaminase B, were purified from Escherichia coli B; no mutants were identified at the time, and thus the identity of the genes encoding them has not been established. Recently, two genes encoding glutaminases with properties resembling those of glutaminase A and B have been identified in Escherichia coli K-12 [PMID 18459799]. Reviewed in Reitzer, L., Catabolism of Amino Acids and Related Compounds, Module 3.4.7 [ECOSAL].

Reactions in order:
1. L-glutamine + H2O => L-glutamate + ammonia + H+ (EC 3.5.1.38, 3.5.1.2; GLUTAMIN-RXN)
   enzyme: glutaminase, encoded by BV7_159090_UZNE, BV7_171880_CJSP, BV7_172100_JUSR, BV9_208070_DQIX, BV4_074870_CKPZ, BV9_210560_AZJZ, BV9_212050_TJQF, BV9_214480_HMCE, BV4_082130_WXYT, BV4_087430_UTCI, BV9_220800_JIUN, BV1_012490_RXMF, BV1_020030_WJSI, BV2_028470_AUQS, BV_006570_YTDF, BV2_032960_TIDU, BV3_052140_KZES, BV_023080_TTRA, BV_029390_COPR, BV3_062860_FSGP, BV5_119220_PEXX, BV5_121470_QMTP, BV3_070030_SIRJ, BV5_126870_GUTD, BV6_135140_UYXU, BV6_136400_QSNI

Genes (26): BV7_159090_UZNE, BV7_171880_CJSP, BV7_172100_JUSR, BV9_208070_DQIX, BV4_074870_CKPZ, BV9_210560_AZJZ, BV9_212050_TJQF, BV9_214480_HMCE, BV4_082130_WXYT, BV4_087430_UTCI, BV9_220800_JIUN, BV1_012490_RXMF, BV1_020030_WJSI, BV2_028470_AUQS, BV_006570_YTDF, BV2_032960_TIDU, BV3_052140_KZES, BV_023080_TTRA, BV_029390_COPR, BV3_062860_FSGP, BV5_119220_PEXX, BV5_121470_QMTP, BV3_070030_SIRJ, BV5_126870_GUTD, BV6_135140_UYXU, BV6_136400_QSNI
